Pathway: Cationic antimicrobial peptide (CAMP) resistance - Dissulfurimicrobium hydrothermale
KEGG pathway dhr01503
Organism: Dissulfurimicrobium hydrothermale (Prokaryotes > Bacteria > Deltaproteobacteria > Dissulfurimicrobium)
The steps and any description are KEGG's general ones. This genome's genes are matched to them by orthology.
Class: Human Diseases > Drug resistance: antimicrobial

## Interactions and regulation (reference wiring, genes placed by orthology)
- Key: -> activation, -| inhibition, => induced expression, =| repressed expression, --- binding, -+- dissociation, ..> indirect effect, -/- lost interaction, ... state change.
- LGS26_04695 [acrA] group (LGS26_04695 [acrA], LGS26_05590 [acrA], LGS26_06530 [acrA], LGS26_09625 [acrA]) --- LGS26_04700 [acrB] group (LGS26_04700 [acrB], LGS26_05595 [acrB], LGS26_06525 [acrB], LGS26_09620 [acrB])
- the complex of LGS26_04695 [acrA] group + LGS26_04700 [acrB] group --- LGS26_05585 [tolC] group (LGS26_05585 [tolC], LGS26_06535 [tolC], LGS26_06610 [tolC], LGS26_06945 [tolC])
- lpxA -> KDO2-lipid A

## Genes
- LGS26_06010: glycosyltransferase [K10012; EC 2.4.2.53]
- LGS26_05990: polysaccharide deacetylase family protein [K13014; EC 3.5.1.-]
- LGS26_00090: N-acetylmuramoyl-L-alanine amidase [K01448; EC 3.5.1.28]
- LGS26_04015: L,D-transpeptidase family protein [K19236]
- LGS26_01445: DegQ family serine endoprotease [K04771; EC 3.4.21.107]
- LGS26_04695: efflux RND transporter periplasmic adaptor subunit [K03585]
- LGS26_05590: efflux RND transporter periplasmic adaptor subunit [K03585]
- LGS26_06530: efflux RND transporter periplasmic adaptor subunit [K03585]
- LGS26_09625: efflux RND transporter periplasmic adaptor subunit [K03585]
- LGS26_04700: efflux RND transporter permease subunit [K18138]
- LGS26_05595: efflux RND transporter permease subunit [K18138]
- LGS26_06525: efflux RND transporter permease subunit [K18138]
- LGS26_09620: efflux RND transporter permease subunit [K18138]
- LGS26_05585: TolC family protein [K12340]
- LGS26_06535: TolC family protein [K12340]
- LGS26_06610: TolC family protein [K12340]
- LGS26_06945: TolC family protein [K12340]
- lpxA (LGS26_00185): acyl-ACP--UDP-N-acetylglucosamine O-acyltransferase [K00677; EC 2.3.1.129]
